One subsystem of EMBL GEMs Flavobacterium haoranii DSM 22807, a genome-scale metabolic model of Flavobacterium haoranii DSM 22807: 15 reactions and 14 genes.
The model file names no subsystems; reactions are grouped by the subsystem or pathway that their identifiers have in BiGG, VMH, KEGG or MetaCyc, so a group may be only a fragment of its pathway.

1. 3-deoxy -D-manno-octulosonic -acid 8-phosphate synthase, EC 2.5.1.55
   D-Arabinose 5-phosphate + H2O + Phosphoenolpyruvate -> 3-Deoxy-D-manno-octulosonate 8-phosphate + Phosphate  (cytosol)
   Genes: WP_072785302.1

2. 3-deoxy-manno-octulosonate-8-phosphatase, EC 3.1.3.45
   H2O + 3-Deoxy-D-manno-octulosonate 8-phosphate -> 3-Deoxy-D-manno-2-octulosonate + Phosphate  (cytosol)
   Genes: WP_072783954.1

3. 3-deoxy-manno-octulosonate cytidylyltransferase, EC 2.7.7.38
   CTP + 3-Deoxy-D-manno-2-octulosonate -> CMP-3-deoxy-D-manno-octulosonate + Diphosphate  (cytosol)
   Genes: WP_072783998.1

4. 3-deoxy-D-manno-octulosonic acid transferase, EC 2.4.99.12
   CMP-3-deoxy-D-manno-octulosonate + 2,3,2'3'-Tetrakis(beta-hydroxymyristoyl)-D-glucosaminyl-1,6-beta-D-glucosamine 1,4'-bisphosphate -> CMP + H+ + KDO-lipid IV(A)  (cytosol)
   Genes: WP_072783297.1

5. 3-deoxy-D-manno-octulosonic acid transferase, EC 2.4.99.13
   CMP-3-deoxy-D-manno-octulosonate + KDO-lipid IV(A) -> CMP + H+ + KDO(2)-lipid IV(A)  (cytosol)
   Genes: WP_072783297.1

6. Endotoxin Synthesis (palmitoleoyl ACP)
   Cis-hexadec-9-enoyl-[acyl-carrier protein] (n-C16:1) + KDO(2)-lipid IV(A) -> Acyl carrier protein + KDO(2)-lipid IV(A) with palmitoleoyl  (cytosol)
   Genes: WP_072783572.1

7. UDP-N-acetylglucosamine acyltransferase, EC 2.3.1.129
   (R)-3-Hydroxytetradecanoyl-[acyl-carrier protein] + UDP-N-acetyl-D-glucosamine <-> Acyl carrier protein + UDP-3-O-(3-hydroxytetradecanoyl)-N-acetylglucosamine  (cytosol)
   Genes: WP_072783726.1

8. UDP-3-O-acetylglucosamine deacetylase, EC 3.5.1.108
   H2O + UDP-3-O-(3-hydroxytetradecanoyl)-N-acetylglucosamine -> Acetate + UDP-3-O-(3-hydroxytetradecanoyl)-D-glucosamine  (cytosol)
   Genes: WP_072783724.1

9. UDP-3-O-(3-hydroxymyristoyl)glucosamine acyltransferase, EC 2.3.1.191
   (R)-3-Hydroxytetradecanoyl-[acyl-carrier protein] + UDP-3-O-(3-hydroxytetradecanoyl)-D-glucosamine -> Acyl carrier protein + H+ + UDP-2,3-bis(3-hydroxytetradecanoyl)glucosamine  (cytosol)
   Genes: WP_072783722.1 or WP_072783729.1

10. Lipid A disaccaride synthase, EC 2.4.1.182
   2,3-Bis(3-hydroxytetradecanoyl)-beta-D-glucosaminyl 1-phosphate + UDP-2,3-bis(3-hydroxytetradecanoyl)glucosamine -> H+ + Lipid A Disaccharide + UDP  (cytosol)
   Genes: WP_072781756.1

11. Tetraacyldisaccharide 4'kinase, EC 2.7.1.130
   ATP + Lipid A Disaccharide -> ADP + H+ + 2,3,2'3'-Tetrakis(beta-hydroxymyristoyl)-D-glucosaminyl-1,6-beta-D-glucosamine 1,4'-bisphosphate  (cytosol)
   Genes: WP_072784257.1

12. UDP-sugar hydrolase, EC 3.6.1.54
   H2O + UDP-2,3-bis(3-hydroxytetradecanoyl)glucosamine -> 2 H+ + 2,3-Bis(3-hydroxytetradecanoyl)-beta-D-glucosaminyl 1-phosphate + UMP  (cytosol)
   Genes: WP_072781855.1

13. Endotoxin Synthesis (myristoyl transferase)
   KDO(2)-lipid IV(A) with palmitoleoyl + Myristoyl-ACP (n-C14:0ACP) -> Acyl carrier protein + Cold adapted KDO(2)-lipid (A)  (cytosol)

14. Lipid (cold) A transport via ABC system (periplasm)
   ATP [cytosol] + H2O [cytosol] + Cold adapted KDO(2)-lipid (A) [cytosol] -> ADP [cytosol] + H+ [cytosol] + Phosphate [cytosol] + Cold adapted KDO(2)-lipid (A) [periplasm]
   Genes: WP_072780347.1 or WP_072784906.1

15. Cold lipid A transport via ABC system (periplasm to extracellular)
   ATP [cytosol] + H2O [cytosol] + Cold adapted KDO(2)-lipid (A) [periplasm] -> ADP [cytosol] + H+ [cytosol] + Phosphate [cytosol] + Cold adapted KDO(2)-lipid (A) [extracellular space]

Genes: WP_072783572.1, WP_072783998.1, WP_072783954.1, WP_072785302.1, WP_072780347.1, WP_072784906.1, WP_072781756.1, WP_072783297.1, WP_072784257.1, WP_072783722.1, WP_072783729.1, WP_072783726.1, WP_072783724.1, WP_072781855.1

Subsystem: Lipopolysaccharide Biosynthesis / Recycling